Organism: Trifolium pratense
Source: MapMan bin assignment (PLAZA 5.0)

Genes assigned to this bin (1):
- TPR.G11735

MapMan bin: Amino acid metabolism > biosynthesis > glutamate family > histidine > phosphoribosyl-formimino-AICAR-phosphate isomerase
Identifier: 4.1.1.2.4
Parent bin: Amino acid metabolism > biosynthesis > glutamate family > histidine
